RNA processing > mRNA silencing > transacting siRNA pathway > DRB4-DRB7.1 dsRNA-binding regulator complex
Gossypium hirsutum, MapMan bin assignment (PLAZA 5.0)

Identifier: 16.9.1.4
Parent bin: RNA processing > mRNA silencing > transacting siRNA pathway
Child terms with annotated genes: RNA processing > mRNA silencing > transacting siRNA pathway > DRB4-DRB7.1 dsRNA-binding regulator complex > component DRB4 (2); RNA processing > mRNA silencing > transacting siRNA pathway > DRB4-DRB7.1 dsRNA-binding regulator complex > component DRB7 (3)

RNA processing > mRNA silencing > transacting siRNA pathway > DRB4-DRB7.1 dsRNA-binding regulator complex > component DRB4 (2):
Gohir.A13G097600 Gohir.D13G102300

RNA processing > mRNA silencing > transacting siRNA pathway > DRB4-DRB7.1 dsRNA-binding regulator complex > component DRB7 (3):
- Gohir.A05G049800
- Gohir.D05G051600
- Gohir.A09G091200
